D-glucarate degradation in Streptomyces gardneri

Class: Carbohydrate acid metabolism. Proteins placed by automatic annotation (unreviewed entries).

Sub-pathway: 2,5-dioxopentanoate from D-glucarate
Step 2 of 2: 5-dehydro-4-deoxyglucarate dehydratase (EC 4.2.1.41). Genes: SGA01_48410 (A0A4Y3RN87)
  5-dehydro-4-deoxy-D-glucarate + H(+) = 2,5-dioxopentanoate + CO2 + H2O [RHEA:24608]
